# Sulfur relay system - Mogibacterium neglectum
KEGG pathway mnl04122
Organism: Mogibacterium neglectum (Prokaryotes > Bacteria > Clostridia > Mogibacterium)
The steps and any description are KEGG's general ones. This genome's genes are matched to them by orthology.
Only part of this genome's gene assignments is listed here.
Class: Genetic Information Processing > Folding, sorting and degradation

## Interactions and regulation (reference wiring, genes placed by orthology)
Key: -> activation, -| inhibition, => induced expression, =| repressed expression, --- binding, -+- dissociation, ..> indirect effect, -/- lost interaction, ... state change.
thiI --- thiF
thiS -> thiF

## Genes
mnmA (QU661_02195): tRNA-uridine 2-sulfurtransferase [K00566; EC 2.8.1.13]
thiF (QU661_05000): sulfur carrier protein ThiS adenylyltransferase [K03148; EC 2.7.7.73]
thiI (QU661_04905): tRNA uracil 4-sulfurtransferase [K03151; EC 2.8.1.4]
thiS (QU661_05005): sulfur carrier protein [K03154]
